maker-scaffold00608-augustus-gene-0.31 targets (part 14 of 16)
Castanea mollissima, PlantRegMap

Genes with the motif in their promoter, continued:
maker-scaffold04780-augustus-gene-0.27, g29156, g66584, maker-scaffold00038-augustus-gene-1.29, g35083, g37536, maker-scaffold00363-augustus-gene-1.9, snap_masked-scaffold10980-abinit-gene-0.13, g58372, g9321, g9025, g75764, g31832, g44843, g53026, maker-scaffold02226-snap-gene-0.32, g16233, g24596, g17282, g67845, g11941, g55475, g22906, g69527, g35967,
g26296, maker-scaffold08756-augustus-gene-0.9, g29331, g24518, augustus_masked-scaffold01849-abinit-gene-0.2, maker-scaffold05738-snap-gene-0.12, g40975, g69765, g58940, g29222, maker-scaffold06573-snap-gene-0.12, augustus_masked-scaffold27925-abinit-gene-0.0, g26255, g73607, maker-scaffold00705-augustus-gene-0.43, maker-scaffold00352-snap-gene-1.27, maker-scaffold08504-snap-gene-0.13, g11222, maker-scaffold00653-augustus-gene-0.44, g42252, maker-scaffold10617-augustus-gene-0.7, g25985, g37370, g51435, g20655,
g20407, maker-scaffold14559-snap-gene-0.4, maker-scaffold06173-snap-gene-0.14, snap_masked-scaffold00237-abinit-gene-0.20, g7261, g71718, g57141, augustus_masked-scaffold02334-abinit-gene-0.6, maker-scaffold06545-snap-gene-0.11, g27233, augustus_masked-scaffold01650-abinit-gene-0.4, g30909, g32476, maker-scaffold00043-augustus-gene-1.40, g11743, g26969, maker-scaffold00054-augustus-gene-1.41, g38852, augustus_masked-scaffold04111-abinit-gene-0.3, g46054, maker-scaffold00111-augustus-gene-0.27, g5947, g73822, snap_masked-scaffold04559-abinit-gene-0.17, g54251,
g34684, g65764, g65601, g27336, g17743, g13176, g2201, g30898, g57969, g5088, g53085, maker-scaffold03210-augustus-gene-0.20, augustus_masked-scaffold18593-abinit-gene-0.0, g39731, maker-scaffold17841-augustus-gene-0.7, maker-scaffold00158-augustus-gene-0.40, g4454, g45533, maker-scaffold01704-augustus-gene-0.26, augustus_masked-scaffold26046-abinit-gene-0.0, g4040, g29414, snap_masked-scaffold00836-abinit-gene-0.20, maker-scaffold06215-snap-gene-0.14, g3968,
g3642, maker-scaffold00046-augustus-gene-1.27, g12879, g51092, g54950, g62719, g8839, g36753, g21931, maker-scaffold04889-augustus-gene-0.25, g70240, maker-scaffold00571-augustus-gene-0.33, g9883, g57293, maker-scaffold02960-snap-gene-0.18, g68834, maker-scaffold02257-augustus-gene-0.35, maker-scaffold04459-snap-gene-0.26, maker-scaffold02915-augustus-gene-0.26, g41237, g42347, augustus_masked-scaffold01161-abinit-gene-0.0, maker-scaffold00490-augustus-gene-0.39, augustus_masked-scaffold26912-abinit-gene-0.0, g59190,
g38458, g1833, augustus_masked-scaffold07382-abinit-gene-0.5, augustus_masked-scaffold01234-abinit-gene-0.11, augustus_masked-scaffold05752-abinit-gene-0.5, g42335, g47623, g39156, augustus_masked-scaffold00083-abinit-gene-0.7, g13076, g24114, g4901, g48958, g52272, g60815, g42425, maker-scaffold00569-augustus-gene-1.13, g26161, maker-scaffold01039-augustus-gene-0.24, g48712, g37084, maker-scaffold05198-augustus-gene-0.14, maker-scaffold05839-snap-gene-0.17, g70265, g44529,
g53316, g6587, maker-scaffold06494-snap-gene-0.9, maker-scaffold00922-snap-gene-0.47, g58017, g17831, g30220, maker-scaffold27772-augustus-gene-0.0, g71409, g21376, g17775, g31767, g37149, g68565, maker-scaffold03180-augustus-gene-0.12, g62993, g56805, maker-scaffold17617-snap-gene-0.10, snap_masked-scaffold01051-abinit-gene-0.31, g67122, g67149, g40553, g22290, g50038, g48068,
g23561, g62875, g37736, g69327, g468, maker-scaffold00937-augustus-gene-0.30, g33731, g73144, g20962, g9710, g50198, g7464, maker-scaffold05408-augustus-gene-0.14, g63483, maker-scaffold03466-augustus-gene-0.15, g71766, g38553, g64047, g46138, g5645, snap_masked-scaffold01478-abinit-gene-0.23, augustus_masked-scaffold05527-abinit-gene-0.3, g14551, augustus_masked-scaffold03864-abinit-gene-0.0, g62842,
g32969, g23312, g32088, g43465, g68843, maker-scaffold05735-augustus-gene-0.12, g55805, maker-scaffold00837-augustus-gene-0.50, maker-scaffold01534-augustus-gene-0.16, g1538, maker-scaffold00712-snap-gene-0.44, augustus_masked-scaffold02715-abinit-gene-0.5, g38001, snap_masked-scaffold00636-abinit-gene-0.30, g2420, g24883, g63246, maker-scaffold04952-augustus-gene-0.19, g43684, maker-scaffold06358-snap-gene-0.16, g8846, g36742, g77743, g15556, maker-scaffold05003-snap-gene-0.17,
g49728, g60686, augustus_masked-scaffold21433-abinit-gene-0.2, g64216, g16546, g35535, g22485, g62753, g20256, maker-scaffold02338-augustus-gene-0.23, g72030, g14032, maker-scaffold06082-augustus-gene-0.16, g27708, g48353, g13018, g50010, g34785, g40516, maker-scaffold01257-augustus-gene-0.27, maker-scaffold03641-augustus-gene-0.10, g13031, snap_masked-scaffold00046-abinit-gene-0.19, maker-scaffold07015-snap-gene-0.14, maker-scaffold04319-augustus-gene-0.8,
g23613, g64726, g961, maker-scaffold05309-augustus-gene-0.15, maker-scaffold05620-snap-gene-0.23, snap_masked-scaffold00196-abinit-gene-0.20, maker-scaffold00205-snap-gene-0.29, maker-scaffold18102-augustus-gene-0.2, g69053, g46826, g34404, g3962, maker-scaffold13514-snap-gene-0.4, maker-scaffold08416-snap-gene-0.10, maker-scaffold01227-snap-gene-0.28, g34825, g28241, g27990, g34134, snap_masked-scaffold38087-abinit-gene-0.1, g156, g35075, g52316, g17646, g32992,
g29975, g31679, g79920, g40825, g43107, maker-scaffold01148-augustus-gene-0.37, g36339, g62975, g60184, snap_masked-scaffold01015-abinit-gene-0.28, g77448, snap_masked-scaffold09034-abinit-gene-0.2, g42203, maker-scaffold05265-snap-gene-0.13, g60423, maker-scaffold08230-snap-gene-0.8, maker-scaffold05254-snap-gene-0.15, g53185, g14121, g61182, g11687, snap_masked-scaffold04842-abinit-gene-0.11, g27739, g45453, g47949,
maker-scaffold09783-snap-gene-0.10, maker-scaffold05644-snap-gene-0.15, maker-scaffold05708-snap-gene-0.14, augustus_masked-scaffold04045-abinit-gene-0.0, g63223, g8847, g68598, augustus_masked-scaffold01883-abinit-gene-0.5, maker-scaffold11070-snap-gene-0.9, g13405, g31015, g18122, g48215, g45342, g34118, g39716, g64159, g39372, g62018, maker-scaffold08762-augustus-gene-0.6, g17196, g69818, maker-scaffold01366-augustus-gene-0.25, g53100, g23893,
g56326, maker-scaffold12808-snap-gene-0.8, g35505, maker-scaffold03445-augustus-gene-0.21, augustus_masked-scaffold21152-abinit-gene-0.2, maker-scaffold01038-augustus-gene-0.44, g42600, g32677, maker-scaffold02041-augustus-gene-0.35, g2673, g14426, g69895, maker-scaffold22449-snap-gene-0.4, g30108, g801, g25491, g59304, augustus_masked-scaffold06152-abinit-gene-0.6, g9440, maker-scaffold06857-snap-gene-0.21, g67469, g25900, maker-scaffold07383-snap-gene-0.8, g67958, augustus_masked-scaffold04781-abinit-gene-0.2,
g1112, g22837, g38855, g21314, maker-scaffold00594-augustus-gene-0.43, g16150, g38051, g7203, augustus_masked-scaffold03935-abinit-gene-0.4, g70698, maker-scaffold03214-snap-gene-0.21, g29712, g65584, g62482, maker-scaffold03006-augustus-gene-0.27, g7930, g69429, maker-scaffold03375-augustus-gene-0.12, maker-scaffold00789-snap-gene-0.44, g62260, g12950, g6710, g54405, g37167, snap_masked-scaffold30888-abinit-gene-0.1,
g63720, g30882, g55893, augustus_masked-scaffold04961-abinit-gene-0.6, g41473, maker-scaffold00530-augustus-gene-1.11, snap_masked-scaffold11827-abinit-gene-0.3, g8706, maker-scaffold00043-snap-gene-0.55, augustus_masked-scaffold00006-abinit-gene-2.3, g34556, g8878, g62207, g31694, g58721, maker-scaffold00220-augustus-gene-0.21, g36913, g449, g21158, augustus_masked-scaffold00087-abinit-gene-1.6, g28593, maker-scaffold00580-snap-gene-0.32, g29605, maker-scaffold01359-snap-gene-0.42, g26595,
maker-scaffold01552-snap-gene-0.34, snap_masked-scaffold08723-abinit-gene-0.3, maker-scaffold01138-augustus-gene-0.30, g60767, g49541, g57591, g74824, snap_masked-scaffold01717-abinit-gene-0.23, g30814, augustus_masked-scaffold17073-abinit-gene-0.1, maker-scaffold04699-snap-gene-0.13, g40717, g45956, g36930, g57182, maker-scaffold04332-augustus-gene-0.14, augustus_masked-scaffold05119-abinit-gene-0.4, g20218, maker-scaffold01884-snap-gene-0.32, g60629, g20174, g21199, g6838, g14020, augustus_masked-scaffold04861-abinit-gene-0.2,
snap_masked-scaffold09447-abinit-gene-0.8, maker-scaffold05587-snap-gene-0.15, g57850, g43664, augustus_masked-scaffold09807-abinit-gene-0.0, augustus_masked-scaffold07645-abinit-gene-0.4, g31753, g29645, g38811, g280, maker-scaffold12693-snap-gene-0.7, maker-scaffold03755-augustus-gene-0.21, snap_masked-scaffold13325-abinit-gene-0.5, g16059, g74030, maker-scaffold04447-augustus-gene-0.8, g46316, g3835, snap_masked-scaffold00271-abinit-gene-0.29, g34552, augustus_masked-scaffold07197-abinit-gene-0.1, maker-scaffold01921-augustus-gene-0.26, g50476, augustus_masked-scaffold04093-abinit-gene-0.6, g38574,
maker-scaffold01981-snap-gene-0.27, g15088, g42667, g18176, g19896, maker-scaffold00283-augustus-gene-0.41, snap_masked-scaffold23215-abinit-gene-0.2, g11612, maker-scaffold22719-augustus-gene-0.4, maker-scaffold09210-snap-gene-0.9, augustus_masked-scaffold02463-abinit-gene-0.3, augustus_masked-scaffold06919-abinit-gene-0.1, g37958, g65064, g15332, augustus_masked-scaffold02171-abinit-gene-0.0, g31831, maker-scaffold01930-augustus-gene-0.26, g2976, g19004, g28290, g452, maker-scaffold02335-augustus-gene-0.23, g43144, maker-scaffold01575-snap-gene-0.25,
g2616, maker-scaffold00255-augustus-gene-1.14, g22268, g34903, g64824, maker-scaffold00108-snap-gene-0.30, g79043, augustus_masked-scaffold00974-abinit-gene-0.0, maker-scaffold04782-snap-gene-0.25, g50889, g17571, g66630, g835, snap_masked-scaffold00103-abinit-gene-0.22, maker-scaffold11066-snap-gene-0.11, maker-scaffold05228-augustus-gene-0.14, g37466, augustus_masked-scaffold00895-abinit-gene-0.8, snap_masked-scaffold01565-abinit-gene-0.19, g64168, g10572, maker-scaffold00310-snap-gene-0.51, g48562, maker-scaffold00094-augustus-gene-1.35, g45052,
g57862, g12297, g24062, g65467, augustus_masked-scaffold02866-abinit-gene-0.4, g28750, g46336, g63794, maker-scaffold12429-snap-gene-0.6, g68555, g11110, g64252, g50540, maker-scaffold00726-snap-gene-0.29, maker-scaffold01049-augustus-gene-0.38, augustus_masked-scaffold07347-abinit-gene-0.2, g63460, maker-scaffold03161-snap-gene-0.20, maker-scaffold01197-snap-gene-0.46, g16501, snap_masked-scaffold04084-abinit-gene-0.15, g52301, maker-scaffold12993-snap-gene-0.9, g51766, g57526,
g76991, g68069, g60938, g43150, augustus_masked-scaffold02531-abinit-gene-0.4, g22714, g61026, g12834, maker-scaffold00394-augustus-gene-0.31, g21698, maker-scaffold03523-augustus-gene-0.14, maker-scaffold03555-augustus-gene-0.16, g25363, maker-scaffold03524-augustus-gene-0.25, g23580, maker-scaffold00888-snap-gene-0.56, g22438, g44021, maker-scaffold07693-augustus-gene-0.16, snap_masked-scaffold15841-abinit-gene-0.1, g61503, maker-scaffold10113-augustus-gene-0.5, augustus_masked-scaffold25246-abinit-gene-0.0, g8670, maker-scaffold04784-augustus-gene-0.14,
maker-scaffold11948-augustus-gene-0.6, g29360, maker-scaffold05977-snap-gene-0.20, g38887, g65041, g64816, maker-scaffold00060-snap-gene-0.39, maker-scaffold04408-augustus-gene-0.19, g40816, maker-scaffold30587-snap-gene-0.4, g31545, maker-scaffold34735-snap-gene-0.3, g74785, g63702, g55401, g42484, g13224, g7535, maker-scaffold14261-snap-gene-0.3, g38459, g52782, maker-scaffold06342-snap-gene-0.16, g39213, maker-scaffold02328-augustus-gene-0.17, g55627,
g2954, g54357, maker-scaffold00029-snap-gene-1.38, g4103, maker-scaffold09515-snap-gene-0.12, g21537, maker-scaffold05662-snap-gene-0.17, snap_masked-scaffold04619-abinit-gene-0.18, maker-scaffold07075-augustus-gene-0.8, g37224, g39523, g51329, g18904, g39719, g45040, g74035, g55907, g47167, g5234, g15951, g65767, g26731, g713, g30839, maker-scaffold03072-augustus-gene-0.25,
maker-scaffold02404-snap-gene-0.29, g72585, g45979, g18444, g8476, maker-scaffold20397-snap-gene-0.3, g45938, g9504, g60892, g2424, g47830, g35050, g38962, g32167, augustus_masked-scaffold00215-abinit-gene-1.6, maker-scaffold19202-augustus-gene-0.3, g79857, g24217, g941, g69153, g1661, maker-scaffold11621-augustus-gene-0.4, maker-scaffold00011-snap-gene-0.31, maker-scaffold14678-augustus-gene-0.10, maker-scaffold04653-snap-gene-0.25,
g10313, g5105, g63923, maker-scaffold08000-snap-gene-0.13, g8651, maker-scaffold03516-augustus-gene-0.18, g9849, maker-scaffold01605-augustus-gene-0.37, maker-scaffold13247-augustus-gene-0.8, augustus_masked-scaffold09950-abinit-gene-0.0, g55546, g15689, g54617, g17220, maker-scaffold00002-snap-gene-2.39, g52793, maker-scaffold04063-augustus-gene-0.25, maker-scaffold25073-augustus-gene-0.2, maker-scaffold00945-snap-gene-0.43, g42582, g72496, snap_masked-scaffold00806-abinit-gene-0.32, g26539, g21208, g5018,
g10051, g31000, snap_masked-scaffold11970-abinit-gene-0.5, maker-scaffold00024-augustus-gene-2.20, maker-scaffold04679-augustus-gene-0.18, g9802, g23926, snap_masked-scaffold01780-abinit-gene-0.13, g11126, augustus_masked-scaffold17028-abinit-gene-0.1, g62362, g26886, maker-scaffold05308-augustus-gene-0.16, g5398, g4174, augustus_masked-scaffold01982-abinit-gene-0.7, snap_masked-scaffold28149-abinit-gene-0.1, g17724, g32889, g42961, g24367, g63980, g47277, g26383, g41196,
g42966, maker-scaffold00692-snap-gene-0.35, g61400, g12023, g290, g64192, g19784, maker-scaffold09546-augustus-gene-0.10, maker-scaffold11132-augustus-gene-0.11, g3336, g6113, g20290, augustus_masked-scaffold02490-abinit-gene-0.7, maker-scaffold02828-augustus-gene-0.10, g5174, augustus_masked-scaffold10804-abinit-gene-0.0, g1209, g52160, g65642, g38279, maker-scaffold08851-augustus-gene-0.9, g16542, g33708, maker-scaffold03105-snap-gene-0.18, g7839,
maker-scaffold31387-snap-gene-0.4, g8859, g74915, augustus_masked-scaffold18183-abinit-gene-0.0, maker-scaffold16319-snap-gene-0.6, augustus_masked-scaffold05232-abinit-gene-0.3, g4326, g9765, g7171, augustus_masked-scaffold00852-abinit-gene-0.0, maker-scaffold02425-snap-gene-0.25, g30224, maker-scaffold01180-augustus-gene-0.32, maker-scaffold01535-snap-gene-0.30, g54141, augustus_masked-scaffold19704-abinit-gene-0.0, maker-scaffold05418-augustus-gene-0.12, g51227, g52381, g12700, maker-scaffold00033-snap-gene-0.24, maker-scaffold02207-augustus-gene-0.22, g69413, snap_masked-scaffold02893-abinit-gene-0.32, g42711,
g79388, augustus_masked-scaffold12889-abinit-gene-0.2, g41616, g30182, maker-scaffold05386-snap-gene-0.11, maker-scaffold08124-snap-gene-0.13, maker-scaffold04243-snap-gene-0.21, g8601, snap_masked-scaffold03142-abinit-gene-0.14, g27321, g16647, maker-scaffold28736-augustus-gene-0.2, g52019, g65875, maker-scaffold01279-snap-gene-0.44, g11509, g58646, g59694, g22677, augustus_masked-scaffold11336-abinit-gene-0.0, maker-scaffold00125-snap-gene-0.41, maker-scaffold04673-snap-gene-0.16, g23796, g51656, augustus_masked-scaffold05276-abinit-gene-0.0,
snap_masked-scaffold00517-abinit-gene-0.17, maker-scaffold00823-snap-gene-0.47, g40989, g49605, augustus_masked-scaffold01807-abinit-gene-0.6, g27129, g44250, g6714, g48092, maker-scaffold05619-augustus-gene-0.14, g21220, maker-scaffold02575-snap-gene-0.26, g68996, maker-scaffold00983-snap-gene-0.43, maker-scaffold07967-augustus-gene-0.16, augustus_masked-scaffold07328-abinit-gene-0.1, g17923, g35393, maker-scaffold06302-augustus-gene-0.12, g55253, maker-scaffold07011-snap-gene-0.11, maker-scaffold03509-augustus-gene-0.23, g70864, maker-scaffold00321-snap-gene-1.11, g55102,
maker-scaffold07767-augustus-gene-0.5, augustus_masked-scaffold03365-abinit-gene-0.8, g37278, maker-scaffold00526-snap-gene-0.42, g17969, maker-scaffold05999-snap-gene-0.16, g26569, maker-scaffold00485-augustus-gene-0.37, maker-scaffold05694-augustus-gene-0.18, g30808, g15168, snap_masked-scaffold04332-abinit-gene-0.10, maker-scaffold00504-augustus-gene-1.13, augustus_masked-scaffold06979-abinit-gene-0.4, augustus_masked-scaffold21125-abinit-gene-0.0, g50806, maker-scaffold12536-snap-gene-0.14, g60348, g38623, g61131, g17920, g70077, g22718, g27270, maker-scaffold10448-augustus-gene-0.6,
g35139, maker-scaffold33600-snap-gene-0.3, g57230, maker-scaffold00346-snap-gene-0.52, g29526, g54123, g14911, g41618, g29199, g55704, maker-scaffold00729-augustus-gene-0.41, maker-scaffold07825-snap-gene-0.10, g13661, g17713, maker-scaffold27485-augustus-gene-0.4, g26868, maker-scaffold00010-augustus-gene-0.36, g5407, g52287, g67985, g17774, g12605, g30763, g30593, maker-scaffold20130-snap-gene-0.5,
g21429, g6120, g13209, augustus_masked-scaffold04651-abinit-gene-0.1, snap_masked-scaffold05574-abinit-gene-0.8, g69100, g2504, g80247, g27967, g53709, g19783, g28911, g33177, maker-scaffold04652-augustus-gene-0.17, maker-scaffold02707-augustus-gene-0.24, maker-scaffold00651-snap-gene-0.47, g25040, maker-scaffold03468-snap-gene-0.36, g23862, maker-scaffold01620-augustus-gene-0.24, g3086, g6850, maker-scaffold21861-snap-gene-0.1, g2880, g36956,
maker-scaffold05763-snap-gene-0.14, g24618, g12432, g63039, g41312, maker-scaffold02530-snap-gene-0.34, maker-scaffold11423-snap-gene-0.14, g50501, g8005, g12964, g15040, g9350, maker-scaffold00076-snap-gene-1.50, g25834, g76306, g24853, g23208, g14525, maker-scaffold00305-augustus-gene-0.38, g20047, augustus_masked-scaffold03860-abinit-gene-0.2, maker-scaffold05365-snap-gene-0.19, augustus_masked-scaffold00036-abinit-gene-0.3, g28262, g25522,
g34593, g72117, g43481, g34424, g15789, g15042, augustus_masked-scaffold17731-abinit-gene-0.0, g11333, g79288, g48529, g17919, g10080, g74799, g35845, g50487, g37228, g36343, g55989, maker-scaffold09408-snap-gene-0.11, g64799, maker-scaffold11450-snap-gene-0.5, maker-scaffold05593-snap-gene-0.21, g46100, snap_masked-scaffold08328-abinit-gene-0.4, g53937,
g68707, g14170, maker-scaffold24341-augustus-gene-0.5, maker-scaffold03624-augustus-gene-0.16, g52225, g31087, augustus_masked-scaffold11906-abinit-gene-0.0, augustus_masked-scaffold10580-abinit-gene-0.3, g69671, g37722, g50347, g49750, g34540, g64560, g9499, maker-scaffold21413-augustus-gene-0.6, g44698, g44318, augustus_masked-scaffold19803-abinit-gene-0.1, maker-scaffold11820-augustus-gene-0.10, snap_masked-scaffold08997-abinit-gene-0.6, maker-scaffold05335-augustus-gene-0.12, snap_masked-scaffold28800-abinit-gene-0.1, maker-scaffold01684-snap-gene-0.33, g38411,
augustus_masked-scaffold00580-abinit-gene-1.0, g10224, g32810, g39546, g11445, g7450, maker-scaffold01019-augustus-gene-0.30, g7067, g69243, g43323, snap_masked-scaffold11589-abinit-gene-0.5, g42118, augustus_masked-scaffold03797-abinit-gene-0.0, g34422, maker-scaffold08318-snap-gene-0.20, g24683, g6805, g25297, g22831, maker-scaffold13633-augustus-gene-0.2, snap_masked-scaffold02861-abinit-gene-0.6, augustus_masked-scaffold14621-abinit-gene-0.2, g11061, g42738, g19297,
snap_masked-scaffold00877-abinit-gene-0.9, maker-scaffold15028-snap-gene-0.7, g74781, maker-scaffold00900-augustus-gene-0.39, maker-scaffold04492-snap-gene-0.18, g24286, g23068, g58455, maker-scaffold24892-snap-gene-0.2, maker-scaffold00293-augustus-gene-1.10, g6814, g35422, g29939, g72248, g64777, augustus_masked-scaffold03198-abinit-gene-0.4, g40647, augustus_masked-scaffold03954-abinit-gene-0.8, g13170, g12337, g67143, g37539, augustus_masked-scaffold02054-abinit-gene-0.9, g18174, snap_masked-scaffold06381-abinit-gene-0.10,
g46516, g36387, maker-scaffold11998-augustus-gene-0.6, g76708, g7871, g14804, maker-scaffold02388-snap-gene-0.30, maker-scaffold01578-snap-gene-0.27, g48264, g71309, g57264, augustus_masked-scaffold17663-abinit-gene-0.1, augustus_masked-scaffold02563-abinit-gene-0.4, maker-scaffold01039-augustus-gene-0.27, g12967, g9115, g47823, g41271, maker-scaffold03411-augustus-gene-0.17, g10438, maker-scaffold02306-snap-gene-0.25, g9844, maker-scaffold01470-augustus-gene-0.25, g67854, g25509,
g70298, g37243, g66149, g55258, augustus_masked-scaffold01417-abinit-gene-0.5, g30862, g56312, g46597, g585, g1534, maker-scaffold01125-snap-gene-0.55, g16073, g41900, g19326, g16824, g13853, snap_masked-scaffold09497-abinit-gene-0.1, g26970, g19902, g16992, augustus_masked-scaffold00884-abinit-gene-0.12, g54946, g47538, g54242, g62203,
g34891, maker-scaffold00412-augustus-gene-1.24, g42515, g1614, g60512, g50047, augustus_masked-scaffold06378-abinit-gene-0.4, snap_masked-scaffold03437-abinit-gene-0.14, maker-scaffold00694-augustus-gene-0.56, g17890, g1842, g69415, augustus_masked-scaffold11781-abinit-gene-0.2, maker-scaffold02621-augustus-gene-0.19, g55945, maker-scaffold04632-augustus-gene-0.17, maker-scaffold17583-augustus-gene-0.2, augustus_masked-scaffold21296-abinit-gene-0.0, augustus_masked-scaffold00474-abinit-gene-1.0, snap_masked-scaffold15691-abinit-gene-0.1, maker-scaffold01470-snap-gene-0.29, g15124, maker-scaffold14167-augustus-gene-0.4, maker-scaffold02503-snap-gene-0.14, g21096,
g20118, g36767, augustus_masked-scaffold06427-abinit-gene-0.6, augustus_masked-scaffold36019-abinit-gene-0.0, g18415, g70702, g7901, maker-scaffold08992-augustus-gene-0.15, g9801, g26405, g38208, snap_masked-scaffold10372-abinit-gene-0.6, g39673, g17862, g31845, g57842, g14136, g52427, snap_masked-scaffold09410-abinit-gene-0.4, maker-scaffold06138-augustus-gene-0.12, maker-scaffold04130-augustus-gene-0.28, g50429, maker-scaffold01097-snap-gene-0.43, maker-scaffold07630-snap-gene-0.16, maker-scaffold03182-snap-gene-0.15,
g1862, g40949, maker-scaffold21081-augustus-gene-0.4, g34158, g27027, g8534, maker-scaffold00160-augustus-gene-1.14, augustus_masked-scaffold02184-abinit-gene-0.7, maker-scaffold02642-augustus-gene-0.24, augustus_masked-scaffold04821-abinit-gene-0.8, g4102, g9909, g49294, snap_masked-scaffold00716-abinit-gene-0.26, g71427, maker-scaffold03580-augustus-gene-0.25, augustus_masked-scaffold02618-abinit-gene-0.11, augustus_masked-scaffold00058-abinit-gene-0.16, g42755, g33576, g79472, maker-scaffold20706-snap-gene-0.5, g3174, g24659, maker-scaffold05342-augustus-gene-0.13,
g59839, g38168, g57116, maker-scaffold09065-snap-gene-0.8, g41694, augustus_masked-scaffold13359-abinit-gene-0.1, g72152, maker-scaffold00372-augustus-gene-0.38, maker-scaffold02509-augustus-gene-0.21, maker-scaffold12191-snap-gene-0.5, snap_masked-scaffold02598-abinit-gene-0.16, maker-scaffold12058-snap-gene-0.9, g46321, g29113, g39163, augustus_masked-scaffold08538-abinit-gene-0.2, g58123, g2993, g73415, maker-scaffold09175-augustus-gene-0.8, g46680, augustus_masked-scaffold12364-abinit-gene-0.4, g22554, g61196, g39821,
augustus_masked-scaffold08309-abinit-gene-0.3, g49258, g31089, g61133, g48904, g73285, maker-scaffold08189-snap-gene-0.10, g39756, g20947, snap_masked-scaffold06475-abinit-gene-0.5, g3726, g22832, g67409, maker-scaffold00727-snap-gene-0.44, maker-scaffold08879-snap-gene-0.14, augustus_masked-scaffold06955-abinit-gene-0.0, maker-scaffold25876-augustus-gene-0.3, g23281, g16477, g36478, g18960, maker-scaffold02921-augustus-gene-0.25, maker-scaffold05159-augustus-gene-0.20, g48452, g5410,
maker-scaffold05532-augustus-gene-0.12, g73398, g7268, g42036, maker-scaffold00589-augustus-gene-0.56, maker-scaffold00075-snap-gene-0.39, g18189, g11284, maker-scaffold03684-augustus-gene-0.17, g52609, augustus_masked-scaffold06032-abinit-gene-0.0, g56997, g18825, g20853, g76913, g1566, g28992, snap_masked-scaffold31847-abinit-gene-0.0, g5222, g58309, g51305, maker-scaffold03945-snap-gene-0.25, maker-scaffold05662-snap-gene-0.18, maker-scaffold03162-snap-gene-0.26, g50388,
g62285, g74547, g50961, maker-scaffold08624-snap-gene-0.14, g25467, augustus_masked-scaffold02694-abinit-gene-0.6, augustus_masked-scaffold02980-abinit-gene-0.4, g75493, maker-scaffold07568-augustus-gene-0.16, g22608, maker-scaffold00362-snap-gene-1.11, maker-scaffold11336-augustus-gene-0.6, g33695, maker-scaffold03123-snap-gene-0.17, maker-scaffold00150-snap-gene-1.25, g67737, g25686, g62063, g30363, maker-scaffold03360-augustus-gene-0.13, g55720, g21822, g39461, maker-scaffold10375-snap-gene-0.14, maker-scaffold03794-snap-gene-0.17,
augustus_masked-scaffold14169-abinit-gene-0.1, maker-scaffold00348-augustus-gene-1.17, maker-scaffold06605-augustus-gene-0.14, g48842, augustus_masked-scaffold05384-abinit-gene-0.0, g17092, maker-scaffold13165-snap-gene-0.5, g3012, g58540, g24587, g22464, g52106, g62409, augustus_masked-scaffold03687-abinit-gene-0.3, g73591, g65820, g11750, g46171, g62647, g40707, g41143, g60504, maker-scaffold17763-snap-gene-0.3, g46575, g19893,
maker-scaffold13358-snap-gene-0.3, g55289, maker-scaffold01946-snap-gene-0.44, maker-scaffold01900-augustus-gene-0.36, g20834, maker-scaffold01959-snap-gene-0.25, g27774, g40630, g47613, maker-scaffold02484-augustus-gene-0.14, maker-scaffold01502-snap-gene-0.34, maker-scaffold00580-snap-gene-0.33, maker-scaffold05295-augustus-gene-0.26, g28437, g59133, g21174, maker-scaffold03073-augustus-gene-0.17, maker-scaffold00276-snap-gene-1.9, maker-scaffold05943-augustus-gene-0.9, g68230, g27765, maker-scaffold03136-snap-gene-0.29, snap_masked-scaffold04062-abinit-gene-0.11, g17992, g23120,
g53256, g70335, maker-scaffold00219-snap-gene-1.15, g42723, g33033, g9933, g34654, g76083, augustus_masked-scaffold02034-abinit-gene-0.6, maker-scaffold01367-augustus-gene-0.38, g14530, g14039, g60477, g69892, g46984, g3832, g63069, maker-scaffold11271-snap-gene-0.24, g25730, g37354, snap_masked-scaffold01200-abinit-gene-0.19, g3058, maker-scaffold19466-snap-gene-0.5, g5884, g64089,
g65272, g29436, g49680, g78000, g26370, maker-scaffold05160-snap-gene-0.13, g12701, g10784, g13948, maker-scaffold03012-snap-gene-0.25, maker-scaffold15053-augustus-gene-0.4, maker-scaffold00334-snap-gene-1.24, g35097, augustus_masked-scaffold00107-abinit-gene-0.17, maker-scaffold11520-snap-gene-0.8, g14816, g74601, g44575, maker-scaffold02907-augustus-gene-0.28, g1739, g20189, maker-scaffold06763-snap-gene-0.9, g39226, g14807, maker-scaffold02448-snap-gene-0.25,
g22057, maker-scaffold23316-augustus-gene-0.0, g16724, g13149, g15064, g60192, g23981, maker-scaffold02393-snap-gene-0.28, augustus_masked-scaffold02375-abinit-gene-0.4, g20058, augustus_masked-scaffold01534-abinit-gene-0.2, g44846, g36316, g35617, g40264, g72069, g32237, g53787, augustus_masked-scaffold13891-abinit-gene-0.0, g60907, g7652, g33904, maker-scaffold30731-snap-gene-0.2, g56558, g10561
